Organism: Gambusia affinis. Proteins placed by automatic annotation (unreviewed entries).

Sub-pathway: pyridoxal 5'-phosphate from pyridoxal
Step 1 of 1: pyridoxal kinase (EC 2.7.1.35). Genes: CCH79_00017210 (A0A315VHE1)
  pyridoxal + ATP = pyridoxal 5'-phosphate + ADP + H(+) [RHEA:10224]
  pyridoxamine + ATP = pyridoxamine 5'-phosphate + ADP + H(+) [RHEA:25104]
  pyridoxine + ATP = pyridoxine 5'-phosphate + ADP + H(+) [RHEA:25108]
Step 1 of 1: pyridoxal kinase (EC 2.7.1.35). Genes: CCH79_00002936 (A0A315WKT5)
  pyridoxal + ATP = pyridoxal 5'-phosphate + ADP + H(+) [RHEA:10224]
  pyridoxine + ATP = pyridoxine 5'-phosphate + ADP + H(+) [RHEA:25108]
  pyridoxamine + ATP = pyridoxamine 5'-phosphate + ADP + H(+) [RHEA:25104]

Not placed at a step:
Other members. Genes: CCH79_00003335 (A0A315VF76)

Pathway: pyridoxal 5'-phosphate salvage (cofactor metabolism) in Gambusia affinis.
